Galactose metabolism in Pseudonocardia spinosispora DSM 44797
Subsystem of EMBL GEMs Pseudonocardia spinosispora DSM 44797, a genome-scale metabolic model of Pseudonocardia spinosispora DSM 44797. It holds 3 reactions and 1 gene.
The model file names no subsystems; reactions are grouped by the subsystem or pathway that their identifiers have in BiGG, VMH, KEGG or MetaCyc, so a group may be only a fragment of its pathway.

reaction | equation | compartment | EC | gene rule | PMID
Galactose 1 phosphate uridylyltransferase | Alpha-D-Galactose 1-phosphate + H+ + UTP ⇌ Diphosphate + UDPgalactose | cytosol | 2.7.7.64 | WP_028937062.1 | -
Beta-glucuronidase (tryptophanyl) | H2O + Tryptophanyl-beta-D-glucuronide → D-Glucuronate + H+ + L-Tryptophan | cytosol | - | - | -
Glucuronosyltransferase (tryptophanyl) | L-Tryptophan + UDP-D-glucuronate ⇌ UDP + Tryptophanyl-beta-D-glucuronide | cytosol | - | - | -